Calvin cycle in Tribonema minus

Class: Carbohydrate biosynthesis. Proteins placed by automatic annotation (unreviewed entries).

Member: phosphoribulokinase (EC 2.7.1.19). Genes: JKP88DRAFT_207343 (A0A835Z493), JKP88DRAFT_217805 (A0A836CLK3)
  D-ribulose 5-phosphate + ATP = D-ribulose 1,5-bisphosphate + ADP + H(+) [RHEA:19365]
